Pathway: Cyanoamino acid metabolism - Nocardia arthritidis
KEGG pathway nah00460
Organism: Nocardia arthritidis (Prokaryotes > Bacteria > Actinomycetota > Nocardia)
The steps and any description are KEGG's general ones. This genome's genes are matched to them by orthology.
Only part of this genome's gene assignments is listed here.
Class: Metabolism > Metabolism of other amino acids

## Reactions
Formamide => Ammonia. Formamide + H2O <=> Formate + Ammonia (R00524, EC 3.5.1.49). Catalysed by formamidase: F5544_37275.
alpha-Aminopropiononitrile => Alanine. alpha-Aminopropiononitrile + 2 H2O <=> Alanine + Ammonia (R03542, EC 3.5.5.1). Catalysed by nitrilase: F5544_24820.
gamma-Amino-gamma-cyanobutanoate => Glutamate. gamma-Amino-gamma-cyanobutanoate + 2 H2O <=> Glutamate + Ammonia (R01887, EC 3.5.5.1). Catalysed by nitrilase: F5544_24820.
L-Asparagine => L-Aspartate. L-Asparagine + H2O <=> L-Aspartate + Ammonia (R00485, EC 3.5.1.1). Catalysed by L-asparaginase: F5544_10485, F5544_38200.
3-Cyano-L-alanine => gamma-Glutamyl-beta-cyanoalanine. 3-Cyano-L-alanine + L-Glutamate <=> gamma-Glutamyl-beta-cyanoalanine + H2O (R03970, EC 2.3.2.2). Catalysed by gamma-glutamyltranspeptidase / glutathione hydrolase: ggt (F5544_27750), F5544_33315.
3-Aminopropiononitrile => gamma-Glutamyl-beta-aminopropiononitrile. 3-Aminopropiononitrile + L-Glutamate <=> gamma-Glutamyl-beta-aminopropiononitrile + H2O (R03971, EC 2.3.2.2). Catalysed by gamma-glutamyltranspeptidase / glutathione hydrolase: ggt, F5544_33315.
Dhurrin => (S)-4-Hydroxymandelonitrile. Dhurrin + H2O <=> (S)-4-Hydroxymandelonitrile + beta-D-Glucose (R10035, EC 3.2.1.21). Catalysed by beta-glucosidase: F5544_11135; beta-glucosidase: F5544_17530, F5544_21245, F5544_24645, F5544_31020, F5544_42395.
Glycine <=> L-Serine. 5,10-Methylenetetrahydrofolate + Glycine + H2O <=> Tetrahydrofolate + L-Serine (R00945, EC 2.1.2.1). Catalysed by glycine hydroxymethyltransferase: F5544_24835, F5544_38415.
Prunasin => Mandelonitrile. Prunasin + H2O <=> Mandelonitrile + D-Glucose (R02558, EC 3.2.1.21). Catalysed by beta-glucosidase: F5544_11135; beta-glucosidase: F5544_17530, F5544_21245, F5544_24645, F5544_31020, F5544_42395.
Amygdalin => Prunasin. Prunasin + D-Glucose <=> Amygdalin + H2O (R02985, EC 3.2.1.21). Catalysed by beta-glucosidase: F5544_11135; beta-glucosidase: F5544_17530, F5544_21245, F5544_24645, F5544_31020, F5544_42395.
Lotaustralin => (2R)-2-Hydroxy-2-methylbutanenitrile. Lotaustralin + H2O <=> (2R)-2-Hydroxy-2-methylbutanenitrile + beta-D-Glucose (R10039, EC 3.2.1.21). Catalysed by beta-glucosidase: F5544_11135; beta-glucosidase: F5544_17530, F5544_21245, F5544_24645, F5544_31020, F5544_42395.
Linamarin => Acetone cyanohydrin. Linamarin + H2O <=> Acetone cyanohydrin + beta-D-Glucose (R10040, EC 3.2.1.21). Catalysed by beta-glucosidase: F5544_11135; beta-glucosidase: F5544_17530, F5544_21245, F5544_24645, F5544_31020, F5544_42395.
